One subsystem of EMBL GEMs Wenxinia marina DSM 24838, a genome-scale metabolic model of Wenxinia marina DSM 24838: 12 reactions and 14 genes.
The model file names no subsystems; reactions are grouped by the subsystem or pathway that their identifiers have in BiGG, VMH, KEGG or MetaCyc, so a group may be only a fragment of its pathway.

1. Aspartate kinase, EC 2.7.2.4
   L-Aspartate + ATP <=> 4-Phospho-L-aspartate + ADP  (cytosol)
   Genes: WP_018304778.1

2. Aspartate-semialdehyde dehydrogenase, EC 1.2.1.11
   L-Aspartate 4-semialdehyde + NADP+ + Phosphate <=> 4-Phospho-L-aspartate + H+ + NADPH  (cytosol)
   Genes: WP_018304024.1

3. L-allo-threonine dehydrogenase, EC 1.1.1.381
   L-Allo-threonine + NADP+ <=> L-2-Amino-3-oxobutanoate + H+ + NADPH  (cytosol)

4. Homoserine dehydrogenase (NADPH), EC 1.1.1.3
   L-Homoserine + NADP+ <=> L-Aspartate 4-semialdehyde + H+ + NADPH  (cytosol)
   Genes: WP_018301161.1

5. Dihydrodipicolinate synthase
   L-Aspartate 4-semialdehyde + Pyruvate => 2,3-Dihydrodipicolinate + H+ + 2 H2O  (cytosol)
   Genes: WP_018301053.1 or WP_018304335.1

6. Dihydrodipicolinate reductase (NADPH), EC 1.3.1.26
   2,3-Dihydrodipicolinate + H+ + NADPH => NADP+ + 2,3,4,5-Tetrahydrodipicolinate  (cytosol)
   Genes: WP_018304326.1

7. Tetrahydrodipicolinate succinylase, EC 2.3.1.117
   H2O + Succinyl-CoA + 2,3,4,5-Tetrahydrodipicolinate => CoA + N-Succinyl-2-L-amino-6-oxoheptanedioate  (cytosol)
   Genes: WP_018302786.1

8. Succinyldiaminopimelate transaminase, EC 2.6.1.17
   2-Oxoglutarate + N-Succinyl-LL-2,6-diaminoheptanedioate <=> L-Glutamate + N-Succinyl-2-L-amino-6-oxoheptanedioate  (cytosol)
   Genes: WP_018304110.1 or WP_018304644.1 or WP_018304743.1

9. Succinyl-diaminopimelate desuccinylase, EC 3.5.1.18
   H2O + N-Succinyl-LL-2,6-diaminoheptanedioate => LL-2,6-Diaminoheptanedioate + Succinate  (cytosol)
   Genes: WP_018301917.1

10. Diaminopimelate epimerase, EC 5.1.1.7
   LL-2,6-Diaminoheptanedioate <=> Meso-2,6-Diaminoheptanedioate  (cytosol)
   Genes: WP_018303289.1

11. Diaminopimelate decarboxylase, EC 4.1.1.20
   Meso-2,6-Diaminoheptanedioate + H+ => CO2 + L-Lysine  (cytosol)
   Genes: WP_018304072.1

12. Threonine synthase, EC 4.2.3.1
   H2O + O-Phospho-L-homoserine => Phosphate + L-Threonine  (cytosol)
   Genes: WP_018302167.1

Genes: WP_018304024.1, WP_018304778.1, WP_018304072.1, WP_018303289.1, WP_018304326.1, WP_018301053.1, WP_018304335.1, WP_018301161.1, WP_018301917.1, WP_018304110.1, WP_018304644.1, WP_018304743.1, WP_018302786.1, WP_018302167.1

Subsystem: Threonine and Lysine Metabolism